GMP biosynthesis in Streptomyces alboniger

Class: Purine metabolism. Proteins placed by automatic annotation (unreviewed entries).

Sub-pathway: GMP from XMP (L-Gln route)
Step 1 of 1: GMP synthase (glutamine-hydrolyzing) (EC 6.3.5.2). Genes: guaA (CP975_21385, A0A5J6HSH5)
  XMP + L-glutamine + ATP + H2O = GMP + L-glutamate + AMP + diphosphate + 2 H(+) [RHEA:11680]
